Redox Metabolism in Nocardiopsis trehalosi NBRC 14201
Subsystem of EMBL GEMs Nocardiopsis trehalosi NBRC 14201, a genome-scale metabolic model of Nocardiopsis trehalosi NBRC 14201. It holds 4 reactions and 8 genes.
The model file names no subsystems; reactions are grouped by the subsystem or pathway that their identifiers have in BiGG, VMH, KEGG or MetaCyc, so a group may be only a fragment of its pathway.

reaction | equation | compartment | EC | gene rule | PMID
Aldehyde dehydrogenase  formaldehyde  NAD | Formaldehyde + H2O + Nicotinamide adenine dinucleotide => Formate + 2 H+ + Nicotinamide adenine dinucleotide - reduced | cytosol | 1.2.1.46 | WP_067962829.1 or WP_067967801.1 or WP_067970761.1 | -
BMNMSHS | Mycothiol (reduced) + Bimane => 2 H+ + Bimane conjugated mycothiol (mtb) | cytosol | - | - | -
Cys-1D-myo-inositol 2-deoxy-D-glucopyranoside synthase | ATP + L-Cysteine + 1D-myo-inositol 2-deoxy-D-glucopyranoside => AMP + 2 H+ + Diphosphate + Cys-1D-myo-inositol 2-deoxy-D-glucopyranoside | cytosol | - | WP_067972640.1 | -
CYTBD2 | 2 H+ [cytosol] + Menaquinol 8 [cytosol] + 0.5 O2 [cytosol] => H2O [cytosol] + Menaquinone 8 [cytosol] + 2 H+ [extracellular space] | several | - | WP_067963314.1 and WP_067965791.1 and WP_067966975.1 and WP_067966978.1 | -

Genes: WP_067962829.1, WP_067967801.1, WP_067970761.1, WP_067972640.1, WP_067963314.1, WP_067965791.1, WP_067966975.1, WP_067966978.1